MapMan bin: Redox homeostasis > thiol-based redox regulation > thioredoxin activities > H-type thioredoxin
Species: Quercus lobata
Database: MapMan bin assignment (PLAZA 5.0)
Identifier: 10.4.3.2
Parent bin: Redox homeostasis > thiol-based redox regulation > thioredoxin activities

Genes assigned to this bin (11):
- LOC115962443 (thioredoxin H-type-like)
- LOC115974417 (thioredoxin H-type-like)
- LOC115974418 (thioredoxin H-type-like)
- LOC115982948 (thioredoxin H5-like)
- QL05p077133
- QL10p030860
- QL93p0073_1220
- TDX (tetraticopeptide domain-containing thioredoxin)
- TH9 (thioredoxin H-type 9)
- TRX1 (thioredoxin H-type 1)
- TRX2 (thioredoxin 2)
